Pathway: ABC transporters - Candidatus Kuenenia stuttgartensis
KEGG pathway kst02010
Organism: Candidatus Kuenenia stuttgartensis (Prokaryotes > Bacteria > Planctomycetota > Kuenenia)
Projected from a reference pathway through KEGG orthologs, so not all of it need apply to this organism.
Only part of this genome's gene assignments is listed here.
Class: Environmental Information Processing > Membrane transport

Interactions and regulation (reference wiring, genes placed by orthology)
- Key: -> activation, -| inhibition, => induced expression, =| repressed expression, --- binding, -+- dissociation, ..> indirect effect, -/- lost interaction, ... state change.
- Orthophosphate is linked to the complex of pstB + pstS (relation type not given)
- Lipopolysaccharide is linked to the complex of wzt + wzm (relation type not given)
- Molybdate is linked to the complex of KSMBR1_1796 [modC] + KSMBR1_1793 [modB] (relation type not given)
- Lipoprotein is linked to the complex of lolD_1 + lolC_1 (relation type not given)
- Lipopolysaccharide is linked to the complex of abca + KSMBR1_1883 [lptG] (relation type not given)
- Maltose/Maltodextrin is linked to malK (relation type not given)
- Betaine/Choline/L-Proline is linked to the complex of opuBA + opuBC (relation type not given)
- Galactose oligosaccharide/Cyclomaltodextrin/Maltodextrin is linked to malK (relation type not given)
- Melibiose/Raffinose/Isomaltotriose is linked to malK (relation type not given)
- Mannitol/D-Sorbitol is linked to malK (relation type not given)
- Sucrose/Maltose/alpha,alpha-Trehalose is linked to malK (relation type not given)
- alpha,alpha-Trehalose/Maltose is linked to the complex of malG + malF + malE (relation type not given)
- Cellobiose is linked to malK (relation type not given)
- alpha-1,5-L-Arabinobiose/alpha-1,5-L-Arabinotriose/alpha-1,5-L-Arabinotetraose is linked to malK (relation type not given)
- Chitobiose is linked to malK (relation type not given)
- Phospholipid is linked to the complex of KSMBR1_0755 [mlaF] + KSMBR1_0754 [mlaE] (relation type not given)
- D-Glucose/D-Mannose is linked to malK (relation type not given)
- Cobalt ion is linked to the complex of cbiQ/KSMBR1_0609 [cbiQ]/KSMBR1_2699 [cbiQ] + KSMBR1_0200 [cbiN] (relation type not given)
- Nickel is linked to cbiQ/KSMBR1_0609 [cbiQ]/KSMBR1_2699 [cbiQ] (relation type not given)

Genes
- cbiQ (KSMBR1_0201): hypothetical protein [K02008]
- KSMBR1_0609: hypothetical protein [K02008]
- KSMBR1_2699: hypothetical protein [K02008]
- KSMBR1_0200: hypothetical protein [K02009]
- KSMBR1_1796: hypothetical protein [K02017; EC 7.3.2.5]
- KSMBR1_1793: hypothetical protein [K02018]
- pstB (KSMBR1_0721): strongly similar to the ATP-ase component of the phosphate ABC transporter [K02036; EC 7.3.2.1]
- pstS (KSMBR1_0724): phosphate transport system substrate-binding protein [K02040]
- KSMBR1_0755: strongly similar to ABC transporter ATP-binding protein [K02065]
- KSMBR1_0754: strongly similar to ABC-transporter, permease [K02066]
- opuBC (KSMBR1_3976): osmoprotectant transport system substrate-binding protein [K05845, K05846]
- opuBA (KSMBR1_3977): hypothetical protein [K05847; EC 7.6.2.9]
- abca (KSMBR1_0167): hypothetical protein [K06861; EC 7.5.2.5]
- wzm (KSMBR1_0530): homopolymeric O-antigen transport system permease protein [K09690]
- wzt (KSMBR1_0529): hypothetical protein [K09691; EC 7.5.2.14]
- lolC_1 (KSMBR1_2783): lipoprotein-releasing system permease protein [K09808]
- lolD_1 (KSMBR1_0272): lipoprotein-releasing system ATP-binding protein [K09810; EC 7.6.2.-]
- malK (KSMBR1_1858): multiple sugar transport system ATP-binding protein [K10112; EC 7.5.2.-]
- malE (KSMBR1_2376): trehalose/maltose transport system substrate-binding protein [K10236]
- malF (KSMBR1_2375): trehalose/maltose transport system permease protein [K10237]
- malG (KSMBR1_1859): trehalose/maltose transport system permease protein [K10238]
- msbA_1 (KSMBR1_1431): hypothetical protein [K11085; EC 7.5.2.6]
- mdlB (KSMBR1_1827): hypothetical protein [K11085; EC 7.5.2.6]
- KSMBR1_1883: putative permease YjgP/YjgQ family protein [K11720]
- msbA_2 (KSMBR1_2537): ATP-binding cassette, subfamily B, multidrug efflux pump [K18889]
- msbA_1 (KSMBR1_2506): ATP-binding cassette, subfamily B, multidrug efflux pump [K18890]
